Organism: Chlamydomonas reinhardtii
Source: MapMan bin assignment (MapMan 3, JGI v5.5)

Genes assigned to this bin (3):
- CHLRE_07g344400v5 (uncharacterized protein)
- CHLRE_07g344550v5 (uncharacterized protein)
- CHLRE_07g344600v5 (uncharacterized protein)

MapMan bin: amino acid metabolism > synthesis > serine-glycine-cysteine group > serine > phosphoglycerate dehydrogenase
Identifier: 13.1.5.1.1
Parent bin: amino acid metabolism > synthesis > serine-glycine-cysteine group > serine
